RNA biosynthesis > RNA polymerase II-dependent transcription > transcription co-activation > SAGA complex > SPT recruitment module > component SPT3/TAF13
Cucumis sativus, MapMan bin assignment (MapMan store resource 536)

Identifier: 15.3.4.3.3.5
Parent bin: RNA biosynthesis > RNA polymerase II-dependent transcription > transcription co-activation > SAGA complex > SPT recruitment module

Genes assigned to this bin (1):
- csav3_7g029840
